Organism: Selaginella moellendorffii
Source: MapMan bin assignment (PLAZA 5.0)

Genes assigned to this bin (1):
- SMO117G0231

MapMan bin: Amino acid metabolism > biosynthesis > pyruvate family > alanine > alanine aminotransferase
Identifier: 4.1.3.1.1
Parent bin: Amino acid metabolism > biosynthesis > pyruvate family > alanine
